Organism: Wenxinia marina DSM 24838. Proteins placed by automatic annotation (unreviewed entries).

Sub-pathway: betaine aldehyde from choline (cytochrome c reductase route)
Step 1 of 1: choline dehydrogenase (EC 1.1.99.1). Genes: Wenmar_02958 (A0A0D0Q8K4)
  choline + A = betaine aldehyde + AH2 [RHEA:17433]

Not placed at a step:
Other members. Genes: betI (Wenmar_02961, A0A0D0NK68)

Pathway: betaine biosynthesis via choline pathway (amine and polyamine biosynthesis) in Wenxinia marina DSM 24838.
